One carbon pool by folate in unclassified Rhodospirillaceae (metagenomic species pangenome msp_0830)
Subsystem of Gut microbiome atlas model msp_0830, a genome-scale metabolic model of unclassified Rhodospirillaceae (metagenomic species pangenome msp_0830). It holds 11 reactions.
The model file names no subsystems; reactions are grouped by the subsystem or pathway that their identifiers have in BiGG, VMH, KEGG or MetaCyc, so a group may be only a fragment of its pathway.

1. 5,6,7,8-Tetrahydrofolate:NAD+ oxidoreductase, EC 1.5.1.3
   NADH + H+ + Dihydrofolate => NAD + Tetrahydrofolate  (cytosol)

2. dihydrofolate reductase, EC 1.5.1.3
   2 NADP + Tetrahydrofolate => 2 NADPH + 2 H+ + Folate  (cytosol)

3. 5,6,7,8-Tetrahydrofolate:NAD+ oxidoreductase, EC 1.5.1.3
   2 NAD + Tetrahydrofolate <=> 2 NADH + 2 H+ + Folate  (cytosol)

4. 5,6,7,8-Tetrahydrofolate:NADP+ oxidoreductase, EC 1.5.1.3
   NADPH + H+ + Dihydrofolate => NADP + Tetrahydrofolate  (cytosol)

5. 5,10-methylenetetrahydrofolate:NADP+ oxidoreductase, EC 1.5.1.5
   NADP + 5-10-Methylenetetrahydrofolate <=> NADPH + 5-10-Methenyltetrahydrofolate  (cytosol)

6. 5,10-Methenyltetrahydrofolate 5-hydrolase(decyclizing), EC 3.5.4.9, 6.3.4.3
   H2O + 5-10-Methenyltetrahydrofolate <=> H+ + 10-Formyltetrahydrofolate  (cytosol)

7. 10-Formyltetrahydrofolate:L-methionyl-tRNA N-formyltransferase, EC 2.1.2.9
   10-Formyltetrahydrofolate + L-Methionyl-tRNA => H+ + Tetrahydrofolate + N-Formylmethionyl-tRNA  (cytosol)

8. rxn03005, EC 2.1.2.2
   H2O + 5-10-Methenyltetrahydrofolate + GAR => 2 H+ + Tetrahydrofolate + N-Formyl-GAR  (cytosol)

9. Dihydrofolate:NAD+ oxidoreductase, EC 1.5.1.3
   NAD + Dihydrofolate => NADH + H+ + Folate  (cytosol)

10. Dihydrofolate:NADP+ oxidoreductase, EC 1.5.1.3
   NADP + Dihydrofolate => NADPH + H+ + Folate  (cytosol)

11. 5-methyltetrahydrofolate:ferredoxin oxidoreductase, EC 1.5.7.1
   2 H+ + 5-10-Methylenetetrahydrofolate + 2 Reducedferredoxin => 5-Methyltetrahydrofolate + 2 Oxidizedferredoxin  (cytosol)